FAD biosynthesis in Halotalea alkalilenta

Class: Cofactor biosynthesis. Proteins placed by automatic annotation (unreviewed entries).

Sub-pathway: FAD from FMN
Step 1 of 1: FAD synthase (EC 2.7.7.2); riboflavin kinase (EC 2.7.1.26). Genes: A5892_19155 (A0A172YJH4)
  FMN + ATP + H(+) = FAD + diphosphate [RHEA:17237]
  riboflavin + ATP = FMN + ADP + H(+) [RHEA:14357]
